One subsystem of Gut microbiome atlas model msp_0911, a genome-scale metabolic model of unclassified Clostridiales 4 (metagenomic species pangenome msp_0911): 7 reactions.
The model file names no subsystems; reactions are grouped by the subsystem or pathway that their identifiers have in BiGG, VMH, KEGG or MetaCyc, so a group may be only a fragment of its pathway.

1. ATP:pyruvate,orthophosphate phosphotransferase, EC 2.7.9.1
   PPi + AMP + Phosphoenolpyruvate => ATP + Phosphate + Pyruvate + H+  (cytosol)

2. (S)-Malate:NADP+ oxidoreductase(oxaloacetate-decarboxylating), EC 1.1.1.38, 1.1.1.39, 1.1.1.40, 4.1.1.3
   NAD + L-Malate <=> NADH + CO2 + Pyruvate  (cytosol)

3. (S)-Malate:NADP+ oxidoreductase(oxaloacetate-decarboxylating), EC 1.1.1.38, 1.1.1.39, 1.1.1.40, 4.1.1.3
   NADP + L-Malate <=> NADPH + CO2 + Pyruvate  (cytosol)

4. Oxaloacetate carboxy-lyase, EC 4.1.1.3
   Oxaloacetate + H+ => CO2 + Pyruvate  (cytosol)

5. S-(2-Hydroxyacyl)glutathione hydrolase, EC 3.1.2.6
   H2O + (R)-S-Lactoylglutathione => GSH + H+ + D-Lactate  (cytosol)

6. NTP:pyruvate O2-phosphotransferase, EC 2.7.1.40
   Phosphoenolpyruvate + NDP => Pyruvate + NTP  (cytosol)

7. (R)-Lactaldehyde:NAD+ oxidoreductase, EC 1.1.1.78, 1.1.1.79, 1.1.1.21
   NADH + H+ + 2-Oxopropanal => NAD + D-Lactaldehyde  (cytosol)

Subsystem: Pyruvate metabolism